# Glycine, serine and threonine metabolism - Paenibacillus ihbetae
KEGG pathway pib00260
Organism: Paenibacillus ihbetae (Prokaryotes > Bacteria > Bacilli > Paenibacillus)
Genes are placed on KEGG's reference pathway by orthology. The organism may not use every step.
Only part of this genome's gene assignments is listed here.
Class: Metabolism > Amino acid metabolism

Threonine biosynthesis, aspartate => homoserine => threonine (module M00018, complete in this genome)
Step 1: L-Aspartate => 4-Phospho-L-aspartate. ATP + L-Aspartate <=> ADP + 4-Phospho-L-aspartate (R00480, EC 2.7.2.4). Catalysed by aspartate kinase: BBD41_04635, BBD41_24865.
Step 2: 4-Phospho-L-aspartate => L-Aspartate 4-semialdehyde. L-Aspartate 4-semialdehyde + Orthophosphate + NADP+ <=> 4-Phospho-L-aspartate + NADPH + H+ (R02291, EC 1.2.1.11). Catalysed by aspartate-semialdehyde dehydrogenase: BBD41_02015.
Step 3: L-Aspartate 4-semialdehyde <=> L-Homoserine. L-Homoserine + NAD+ <=> L-Aspartate 4-semialdehyde + NADH + H+ (R01773, EC 1.1.1.3). Catalysed by homoserine dehydrogenase: BBD41_07150. Alternatively: L-Homoserine + NADP+ <=> L-Aspartate 4-semialdehyde + NADPH + H+ (R01775, EC 1.1.1.3). Catalysed by homoserine dehydrogenase: BBD41_07150.
Step 4: L-Homoserine => O-Phospho-L-homoserine. ATP + L-Homoserine <=> ADP + O-Phospho-L-homoserine (R01771, EC 2.7.1.39). Catalysed by homoserine kinase: BBD41_07140.
Step 5: O-Phospho-L-homoserine => L-Threonine. O-Phospho-L-homoserine + H2O <=> L-Threonine + Orthophosphate (R01466, EC 4.2.3.1). Catalysed by threonine synthase: BBD41_07145.

Serine biosynthesis, glycerate-3P => serine (module M00020, complete in this genome)
Step 1: 3-Phospho-D-glycerate <=> 3-Phosphonooxypyruvate. 3-Phospho-D-glycerate + NAD+ <=> 3-Phosphonooxypyruvate + NADH + H+ (R01513, EC 1.1.1.95). Catalysed by D-3-phosphoglycerate dehydrogenase / 2-oxoglutarate reductase: BBD41_04245, BBD41_21275.
Step 2: 3-Phosphonooxypyruvate <=> O-Phospho-L-serine. O-Phospho-L-serine + 2-Oxoglutarate <=> 3-Phosphonooxypyruvate + L-Glutamate (R04173, EC 2.6.1.52). Catalysed by phosphoserine aminotransferase: BBD41_20510.
Step 3: O-Phospho-L-serine => L-Serine. O-Phospho-L-serine + H2O <=> L-Serine + Orthophosphate (R00582, EC 3.1.3.3). Catalysed by phosphoserine phosphatase: BBD41_03030.

Glycine cleavage system (module M00621, complete in this genome)
Step 1: Glycine + Lipoylprotein <=> [Protein]-S8-aminomethyldihydrolipoyllysine + CO2 (R03425, EC 1.4.4.2). Catalysed by glycine cleavage system P protein (glycine dehydrogenase) subunit 1: BBD41_27405; glycine cleavage system P protein (glycine dehydrogenase) subunit 2: BBD41_27400.
Step 2: [Protein]-S8-aminomethyldihydrolipoyllysine + Tetrahydrofolate <=> Dihydrolipoylprotein + 5,10-Methylenetetrahydrofolate + Ammonia (R04125, EC 2.1.2.10). Catalysed by glycine cleavage system T protein (aminomethyltransferase): BBD41_27410.
Step 3: Dihydrolipoylprotein => Lipoylprotein. Dihydrolipoylprotein + NAD+ <=> Lipoylprotein + NADH + H+ (R03815, EC 1.8.1.4). Catalysed by dihydrolipoyl dehydrogenase: BBD41_02860, BBD41_04460.
Step 4: From the substrate of step 2: Glycine + Tetrahydrofolate => Ammonia + 5,10-Methylenetetrahydrofolate. Glycine + Tetrahydrofolate + NAD+ <=> 5,10-Methylenetetrahydrofolate + Ammonia + CO2 + NADH + H+ (R01221, EC 1.4.1.27). Catalysed by glycine cleavage system P protein (glycine dehydrogenase) subunit 1: BBD41_27405; glycine cleavage system P protein (glycine dehydrogenase) subunit 2: BBD41_27400; dihydrolipoyl dehydrogenase: BBD41_02860, BBD41_04460; glycine cleavage system T protein (aminomethyltransferase): BBD41_27410.

Further reactions
* Glycine <=> L-Serine. 5,10-Methylenetetrahydrofolate + Glycine + H2O <=> Tetrahydrofolate + L-Serine (R00945, EC 2.1.2.1). Catalysed by glycine hydroxymethyltransferase: BBD41_16345.
* L-Serine => Pyruvate. L-Serine <=> Pyruvate + Ammonia (R00220, EC 4.3.1.17, 4.3.1.19). Catalysed by L-serine dehydratase: BBD41_12130, BBD41_12135; threonine dehydratase: BBD41_10115.
* Glycine <=> L-2-Amino-3-oxobutanoic acid. Acetyl-CoA + Glycine <=> CoA + L-2-Amino-3-oxobutanoic acid (R00371, EC 2.3.1.29). Catalysed by glycine C-acetyltransferase: BBD41_22015.
* Aminoacetone => Methylglyoxal. Aminoacetone + H2O + Oxygen <=> Methylglyoxal + Ammonia + Hydrogen peroxide (R02529, EC 1.4.3.4). Catalysed by monoamine oxidase: BBD41_28780.
* L-Threonine => 2-Oxobutanoate. L-Threonine <=> 2-Oxobutanoate + Ammonia (R00996, EC 4.3.1.19). Catalysed by threonine dehydratase: BBD41_10115.
* L-Serine => Phosphatidylserine. CDP-diacylglycerol + L-Serine <=> CMP + Phosphatidylserine (R01800, EC 2.7.8.8). Catalysed by CDP-diacylglycerol---serine O-phosphatidyltransferase: BBD41_17215.
* L-Serine => L-Tryptophan. L-Serine + Indoleglycerol phosphate <=> L-Tryptophan + D-Glyceraldehyde 3-phosphate + H2O (R02722, EC 4.2.1.20). Catalysed by tryptophan synthase alpha chain: BBD41_04025; tryptophan synthase beta chain: BBD41_04030.
* D-Glycerate => 2-Phospho-D-glycerate. D-Glycerate + ATP <=> 2-Phospho-D-glycerate + ADP (R08572, EC 2.7.1.165). Catalysed by glycerate 2-kinase: BBD41_15640.
* 2-Phospho-D-glycerate <=> 3-Phospho-D-glycerate (R01518, EC 5.4.2.11, 5.4.2.12). Catalysed by 2,3-bisphosphoglycerate-dependent phosphoglycerate mutase: BBD41_08190, BBD41_08210, BBD41_22810; 2,3-bisphosphoglycerate-independent phosphoglycerate mutase: BBD41_13165; 2,3-bisphosphoglycerate-dependent phosphoglycerate mutase: BBD41_23680.

Modules complete in this genome
* Serine biosynthesis, glycerate-3P => serine (M00020)
* Threonine biosynthesis, aspartate => homoserine => threonine (M00018)
* Glycine cleavage system (M00621)
